Complex: Predicted complex ALDH7A1-FAM81A-PCCA-PCCB
Organism: Homo sapiens
Complex Portal accession: CPX-11654

Components:
PCCA (Propionyl-CoA carboxylase alpha chain, mitochondrial, UniProt P05165)
PCCB (Propionyl-CoA carboxylase beta chain, mitochondrial, UniProt P05166)
ALDH7A1 (Alpha-aminoadipic semialdehyde dehydrogenase, UniProt P49419)
FAM81A (Protein FAM81A, UniProt Q8TBF8)

hu.MAP: huMAP3_07028.1
Evidence: machine learning method evidence used in automatic assertion (ECO:0008004)